Butanoate metabolism in [Bacillus] enclensis

Class: Lipid metabolism. Proteins placed by automatic annotation (unreviewed entries).

Other members. Genes: GA0061094_3514 (A0A0V8HDJ4)
